Butanoate metabolism - Microbacterium rhizosphaerae
KEGG pathway mrg00650
Organism: Microbacterium rhizosphaerae (Prokaryotes > Bacteria > Actinomycetota > Microbacterium)
The steps and any description are KEGG's general ones. This genome's genes are matched to them by orthology.
Class: Metabolism > Carbohydrate metabolism

## GABA (gamma-Aminobutyrate) shunt (module M00027, complete in this genome)
1) L-Glutamate => 4-Aminobutanoate. L-Glutamate <=> 4-Aminobutanoate + CO2 (R00261, EC 4.1.1.15). Catalysed by glutamate decarboxylase: SM116_02380.
2) 4-Aminobutanoate <=> Succinate semialdehyde. 4-Aminobutanoate + 2-Oxoglutarate <=> Succinate semialdehyde + L-Glutamate (R01648, EC 2.6.1.19). Catalysed by 4-aminobutyrate aminotransferase / (S)-3-amino-2-methylpropionate transaminase / 5-aminovalerate transaminase: gabT (SM116_14890).
3) Succinate semialdehyde => Succinate. Succinate semialdehyde + NAD+ + H2O <=> Succinate + NADH + H+ (R00713, EC 1.2.1.16). Catalysed by succinate-semialdehyde dehydrogenase / glutarate-semialdehyde dehydrogenase: SM116_06825, SM116_14875, SM116_14880, SM116_17625. Alternatively: Succinate semialdehyde + NADP+ + H2O <=> Succinate + NADPH + H+ (R00714, EC 1.2.1.16, 1.2.1.79). Catalysed by succinate-semialdehyde dehydrogenase / glutarate-semialdehyde dehydrogenase: SM116_06825, SM116_14875, SM116_14880, SM116_17625.

## Further reactions
Acetyl-CoA <=> Acetoacetyl-CoA. 2 Acetyl-CoA <=> CoA + Acetoacetyl-CoA (R00238, EC 2.3.1.9). Catalysed by acetyl-CoA C-acetyltransferase: SM116_10990, SM116_11240.
Acetoacetate <=> (R)-3-Hydroxybutanoate. (R)-3-Hydroxybutanoate + NAD+ <=> Acetoacetate + NADH + H+ (R01361, EC 1.1.1.30). Catalysed by 3-hydroxybutyrate dehydrogenase: SM116_03280.
Acetoacetate <=> Acetoacetyl-CoA. Succinyl-CoA + Acetoacetate <=> Succinate + Acetoacetyl-CoA (R00410, EC 2.8.3.5). Catalysed by 3-oxoacid CoA-transferase subunit A: SM116_11250; 3-oxoacid CoA-transferase subunit B: SM116_11245.
Propan-2-ol <=> Acetone. Propan-2-ol + NAD+ <=> Acetone + NADH + H+ (R10703, EC 1.1.1.-). Catalysed by alcohol dehydrogenase: SM116_11010.
Succinate <=> Fumarate. Quinone + Succinate <=> Hydroquinone + Fumarate (R02164, EC 1.3.5.1). Catalysed by succinate dehydrogenase flavoprotein subunit: sdhA (SM116_05560); succinate dehydrogenase iron-sulfur subunit: SM116_05555; succinate dehydrogenase cytochrome b subunit: sdhC (SM116_05570); succinate dehydrogenase membrane anchor subunit: SM116_05565.
Pyruvate => (S)-2-Acetolactate. (S)-2-Acetolactate + CO2 <=> 2 Pyruvate (R00226, EC 2.2.1.6). Catalysed by acetolactate synthase I/II/III large subunit: SM116_03375, SM116_05280, SM116_11210; acetolactate synthase I/III small subunit: ilvN (SM116_11205).
(R)-Acetoin <=> (R,R)-Butane-2,3-diol. (R,R)-Butane-2,3-diol + NAD+ <=> (R)-Acetoin + NADH + H+ (R02946, EC 1.1.1.4). Catalysed by (R,R)-butanediol dehydrogenase / meso-butanediol dehydrogenase / diacetyl reductase: SM116_15325, SM116_16445.
Diacetyl => (R)-Acetoin. (R)-Acetoin + NAD+ <=> Diacetyl + NADH + H+ (R02855, EC 1.1.1.303). Catalysed by (R,R)-butanediol dehydrogenase / meso-butanediol dehydrogenase / diacetyl reductase: SM116_15325, SM116_16445.
Crotonoyl-CoA <=> (S)-3-Hydroxybutanoyl-CoA. (S)-3-Hydroxybutanoyl-CoA <=> Crotonoyl-CoA + H2O (R03026, EC 4.2.1.17). Catalysed by enoyl-CoA hydratase: SM116_03415.
(S)-3-Hydroxybutanoyl-CoA <=> Acetoacetyl-CoA. (S)-3-Hydroxybutanoyl-CoA + NADP+ <=> Acetoacetyl-CoA + NADPH + H+ (R01976, EC 1.1.1.157). Catalysed by 3-hydroxybutyryl-CoA dehydrogenase: SM116_05225.
meso-2,3-Butanediol <=> (S)-Acetoin. meso-2,3-Butanediol + NAD+ <=> (S)-Acetoin + NADH + H+ (R10504, EC 1.1.1.-). Catalysed by (R,R)-butanediol dehydrogenase / meso-butanediol dehydrogenase / diacetyl reductase: SM116_15325, SM116_16445.

## Modules complete in this genome
GABA (gamma-Aminobutyrate) shunt (M00027)
